Organism: Homo sapiens
Evidence: text mining, prediction, high-throughput screens or automatic expansion of pathway diagrams; not curated as such by hand

Text-mined or predicted regulation:
- ATM (Serine-protein kinase ATM) acts on [this gene product] [NetworKIN; PMID 17570479]
- PRKDC (DNA-dependent protein kinase catalytic subunit) acts on [this gene product] [NetworKIN; PMID 17570479]
- [this gene product] ([this gene product]) induces transcription of [this gene product] [ExTRI, FANTOM4, HOCOMOCO, DoRothEA confidence C; PMID 10092852, 12270922, 12684688, 16148153, 17237427, 11395515]
- SP1 (Transcription factor Sp1) induces transcription of [this gene product] [ExTRI, FANTOM4, DoRothEA confidence D; PMID 12684688, 11395515]
- BPTF (Nucleosome-remodeling factor subunit BPTF) induces transcription of [this gene product] [ExTRI; PMID 10727212]
- GLI2 (Transcription activator GLI2) represses transcription of [this gene product] [TFactS, DoRothEA confidence D; PMID 14691458]
- MYB (Transcriptional activator Myb) induces transcription of [this gene product] [ExTRI; PMID 18252774]
- Transcription factors without a cited paper, each regulates transcription of [this gene product]: CTCF, ETS1, FOS, HNF4A, MITF, STAT1, TFAP2C, VDR [PAZAR, DoRothEA confidence D]; CXXC4, FOXP2, HMGN3, KLF1, NRF1, TFDP1, TGIF2, ZFX, ZNF197, ZNF639, ZNF740, ZNF83 [ReMap, DoRothEA confidence D]; E2F4 [ARACNe-GTEx, PAZAR, DoRothEA confidence D]; EGR1 [HOCOMOCO, JASPAR, PAZAR, DoRothEA confidence C]
- Phosphorylation at Ser469 by ATM [KEA; PMID 17570479]; PRKDC [KEA; PMID 17570479]

Target: MAZ
Identifier: P56270
Protein name: Myc-associated zinc finger protein